# Postn
Organism: Mus musculus (translated from human by orthology)
Evidence: text mining, prediction, high-throughput screens or automatic expansion of pathway diagrams; not curated as such by hand
Identifier: Q62009
Protein name: Periostin

Text-mined or predicted regulation:
Bhlha15 (Class A basic helix-loop-helix protein 15) induces transcription of Postn [GEREDB; PMID 15922993]
Ebf1 (Transcription factor COE1) induces transcription of Postn [ExTRI, GEREDB; PMID 17374609]
Fos (Protein c-Fos) induces transcription of Postn [ExTRI; PMID 8191546]
Fosl1 (Fos-related antigen 1) induces transcription of Postn [ExTRI; PMID 8065334]
Id1 (DNA-binding protein inhibitor ID-1) induces transcription of Postn [ExTRI; PMID 18261719]
Jun (Transcription factor Jun) induces transcription of Postn [ENCODE-distal, ExTRI; PMID 8191546]
Junb (Transcription factor JunB) induces transcription of Postn [ExTRI; PMID 8065334]
Jund (Transcription factor JunD) induces transcription of Postn [ENCODE-distal, ExTRI; PMID 8065334]
Transcription factors without a cited paper, each regulates transcription of Postn: Cebpb, Ep300, Gata2, Hdac2, Max, Nanog, Pou5f1, Sp1, Tal1, Tcf12, Usf1 [ENCODE-distal]; Ctcf, E2f1, Foxa1, Stat1, Tfap2c [PAZAR, DoRothEA confidence D]